Organism: Sebaldella termitidis ATCC 33386. Proteins placed by automatic annotation (unreviewed entries).

Sub-pathway: (S)-dihydroorotate from bicarbonate
Step 1 of 3: carbamoyl-phosphate synthase (glutamine-hydrolyzing) (EC 6.3.5.5); glutaminase (EC 3.5.1.2). Genes: carA (Sterm_2670, D1AME1)
  hydrogencarbonate + L-glutamine + 2 ATP + H2O = carbamoyl phosphate + L-glutamate + 2 ADP + phosphate + 2 H(+) [RHEA:18633]
  L-glutamine + H2O = L-glutamate + NH4(+) [RHEA:15889]
Step 1 of 3: carbamoyl-phosphate synthase (glutamine-hydrolyzing) (EC 6.3.5.5); carbamoyl-phosphate synthase (ammonia) (EC 6.3.4.16). Genes: carB (Sterm_2669, D1AME0)
  hydrogencarbonate + L-glutamine + 2 ATP + H2O = carbamoyl phosphate + L-glutamate + 2 ADP + phosphate + 2 H(+) [RHEA:18633]
  hydrogencarbonate + NH4(+) + 2 ATP = carbamoyl phosphate + 2 ADP + phosphate + 2 H(+) [RHEA:18029]
Step 2 of 3: aspartate carbamoyltransferase (EC 2.1.3.2). Genes: pyrB (Sterm_2668, D1AMD9)
  carbamoyl phosphate + L-aspartate = N-carbamoyl-L-aspartate + phosphate + H(+) [RHEA:20013]

Sub-pathway: UMP from orotate
Step 1 of 2: orotate phosphoribosyltransferase (EC 2.4.2.10). Genes: pyrE (Sterm_2662, D1AMD3)
  orotidine 5'-phosphate + diphosphate = orotate + 5-phospho-alpha-D-ribose 1-diphosphate [RHEA:10380]
Step 2 of 2: orotidine-5'-phosphate decarboxylase (EC 4.1.1.23). Genes: pyrF (Sterm_2664, D1AMD5)
  orotidine 5'-phosphate + H(+) = UMP + CO2 [RHEA:11596]

Not placed at a step:
Member. Genes: pyrD (Sterm_2665, D1AMD6)
  (S)-dihydroorotate + A = orotate + AH2 [RHEA:18073]

Pathway: UMP biosynthesis via de novo pathway (pyrimidine metabolism) in Sebaldella termitidis ATCC 33386.
